MapMan bin: Photosynthesis > photophosphorylation > photosystem II > PS-II complex > component PsbX
Species: Prasinoderma coloniale
Database: MapMan bin assignment (PLAZA 5.0)
Identifier: 1.1.1.2.12
Parent bin: Photosynthesis > photophosphorylation > photosystem II > PS-II complex

Genes assigned to this bin (1):
- PRCOL_00007246
